Complex: Predicted complex AOPEP-FAM86B1-FAM86C1P-ZBTB39
Organism: Homo sapiens
Complex Portal accession: CPX-13731

Components:
ZBTB39 (Zinc finger and BTB domain-containing protein 39, UniProt O15060)
AOPEP (Aminopeptidase O, UniProt Q8N6M6)
FAM86B1 (Putative protein N-methyltransferase FAM86B1, UniProt Q8N7N1)
FAM86C1P (Putative protein FAM86C1P, UniProt Q9NVL1)

hu.MAP: huMAP3_15317.1
Evidence: machine learning method evidence used in automatic assertion (ECO:0008004)